Protein pupylation in Sanguibacter inulinus

Class: Protein modification. Proteins placed by automatic annotation (unreviewed entries).

Other members. Genes: pafA (HZZ10_05350, A0A853EUA5)
